5-phospho-alpha-D-ribose 1-diphosphate biosynthesis in Pseudoduganella lutea

Class: Metabolic intermediate biosynthesis. Proteins placed by automatic annotation (unreviewed entries).

Sub-pathway: 5-phospho-alpha-D-ribose 1-diphosphate from D-ribose 5-phosphate (route I)
Step 1 of 1: ribose-phosphate diphosphokinase (EC 2.7.6.1). Genes: prs (EWM63_10725, A0A4P6KW41)
  D-ribose 5-phosphate + ATP = 5-phospho-alpha-D-ribose 1-diphosphate + AMP + H(+) [RHEA:15609]

Not placed at a step:
Member: phosphopentomutase (EC 5.4.2.7). Genes: deoB (EWM63_07855, A0A4P6KWM1)
  alpha-D-ribose 1-phosphate = D-ribose 5-phosphate [RHEA:18793]
  2-deoxy-alpha-D-ribose 1-phosphate = 2-deoxy-D-ribose 5-phosphate [RHEA:27658]
